MapMan bin: Photosynthesis > photophosphorylation > cytochrome b6/f complex > assembly > assembly factor (HCF164)
Species: Utricularia gibba
Database: MapMan bin assignment (PLAZA 5.0)
Identifier: 1.1.2.9.5
Parent bin: Photosynthesis > photophosphorylation > cytochrome b6/f complex > assembly

Genes assigned to this bin (1):
- unitig_578.g16073
